# Thrap3
Organism: Mus musculus (translated from human by orthology)
Evidence: text mining, prediction, high-throughput screens or automatic expansion of pathway diagrams; not curated as such by hand
Identifier: Q569Z6
Protein name: Thyroid hormone receptor-associated protein 3

Text-mined or predicted regulation:
Cdk11b (Cyclin-dependent kinase 11B) acts on Thrap3 [REACH; PMID 34526909]
Csnk1e acts on Thrap3 [NetworKIN; PMID 17570479]
Egf (Pro-epidermal growth factor) acts on Thrap3 [BEL-Large-Corpus; PMID 17081983]
Gsk3b (Glycogen synthase kinase-3 beta) acts on Thrap3 [NetworKIN; PMID 17570479]
Mapk14 (Mitogen-activated protein kinase 14) acts on Thrap3 [NetworKIN; PMID 17570479]
Prkacb (cAMP-dependent protein kinase catalytic subunit beta) acts on Thrap3 [NetworKIN; PMID 17570479]
Prkdc (DNA-dependent protein kinase catalytic subunit) acts on Thrap3 [NetworKIN; PMID 17570479]
Rps6ka3 (Ribosomal protein S6 kinase alpha-3) acts on Thrap3 [NetworKIN; PMID 17570479]
E2f4 (Transcription factor E2F4) regulates transcription of Thrap3 [PAZAR, DoRothEA confidence D; PMID 21247883]
Transcription factors without a cited paper, each regulates transcription of Thrap3: Cebpa, Ctcf, E2f1, Esr1, Ets1, Fos, Foxa1, Foxp1, Hnf4a, Sox2, Stat1, Tfap2c [PAZAR, DoRothEA confidence D]; Egr1 [ENCODE-proximal, PAZAR, DoRothEA confidence D]; Gata3 [JASPAR, PAZAR, DoRothEA confidence C]; Mitf [HOCOMOCO, PAZAR, DoRothEA confidence C]; Six5, Usf1 [ENCODE-proximal]; Thap11 [HOCOMOCO, ReMap, DoRothEA confidence C]; Zbtb11, Zfp644 [ReMap, DoRothEA confidence D]; Zfp384 [ARACNe-GTEx, ReMap, DoRothEA confidence C]
Phosphorylation at Ser211 by Atm [KEA; PMID 17570479]; Prkdc [KEA; PMID 17570479]
Phosphorylation at Ser238 by Prkacb [KEA; PMID 17570479]
Phosphorylation at Ser243 by Cdk11b [REACH; PMID 34526909]
Phosphorylation at Ser320 by Cdk2 [KEA; PMID 17570479]; Gsk3b [KEA; PMID 17570479]; Mapk14 [KEA; PMID 17570479]
Phosphorylation at Ser379 by Csnk1e [KEA; PMID 17570479]
Phosphorylation at Ser532 by Mapk14 [KEA; PMID 17570479]
Phosphorylation at Ser679 by Cdk2 [KEA; PMID 17570479]
Phosphorylation at Ser681 by Egf [BEL-Large-Corpus; PMID 17081983]
Phosphorylation at Ser935 by Egf [BEL-Large-Corpus; PMID 17081983]